Organism: Solanum lycopersicum
Source: LycoCyc Gramene table (computationally predicted pathway/genome database)

Steps:
1. N-methyl-Δ1-pyrrolinium cation + 2 malonyl-CoA + H2O + H+ => 4-(1-methyl-2-pyrrolidinyl)-3-oxobutanoate + 2 coenzyme A + 2 CO2 (EC 2.3.1.-)
   no enzyme is linked to this step in the database
2. 4-(1-methyl-2-pyrrolidinyl)-3-oxobutanoate + dioxygen + a reduced [NADPH-hemoprotein reductase] + H+ => tropinone + CO2 + an oxidized [NADPH-hemoprotein reductase] + 2 H2O (EC 1.14.13.-)
   no enzyme is linked to this step in the database
3. NADPH + tropinone + H+ <=> NADP+ + tropine (EC 1.1.1.206)
   enzyme: Tropinone reductase 1, encoded by SGN-U564575
4. tropine + (R)-3-(phenyl)lactate glucoside => littorine + D-glucopyranose (EC 2.3.1.185)
   no enzyme is linked to this step in the database
5. littorine => (S)-atropinium
   no enzyme is linked to this step in the database
6. (S)-atropinium + 2-oxoglutarate + dioxygen => (6S)-hydroxyhyoscyamine + succinate + CO2 (EC 1.14.11.11)
   enzyme: Hyoscyamine 6-dioxygenase, encoded by SGN-U582289, SGN-U581679, SGN-U574228, SGN-U581131, SGN-U600915
7. (6S)-hydroxyhyoscyamine + 2-oxoglutarate + dioxygen => H+ + scopolamine + succinate + CO2 + H2O (EC 1.14.20.13)
   no enzyme is linked to this step in the database
8. 3-(4-hydroxyphenyl)pyruvate + L-phenylalanine <=> L-tyrosine + 3-phenyl-2-oxopropanoate (EC 2.6.1.57)
   no enzyme is linked to this step in the database
9. 3-phenyl-2-oxopropanoate + NADH + H+ => (R)-phenyllactate + NAD+ (EC 1.1.1.110)
   no enzyme is linked to this step in the database
10. UDP-α-D-glucose + (R)-phenyllactate => (R)-3-(phenyl)lactate glucoside + UDP (EC 2.4.1.-)
   no enzyme is linked to this step in the database
11. 4-(1-methyl-2-pyrrolidinyl)-3-oxobutanoate + H+ => hygrine + CO2
   no enzyme is linked to this step in the database
   follows step 1

Genes (6): SGN-U564575, SGN-U582289, SGN-U581679, SGN-U574228, SGN-U581131, SGN-U600915

Pathway name: hyoscyamine and scopolamine biosynthesis

Identifier: PWY-5317
Synonyms: hyoscyamine and scopolamine biosynthesis
Pathway class: Tropane Alkaloid Biosynthesis
Linked pathways: tropinone -> calystegine biosynthesis; N-methyl-Δ1-pyrrolinium cation -> N-methyl-Δ1-pyrrolinium cation biosynthesis
Expected taxonomic range: Solanaceae
Expected taxonomic range: Solanaceae
References: PMID 16653065, 10635114, 2033047, 12193016, 8415746

Summary (from the reference record of this pathway):
Tropane alkaloids are found mostly in solanaceae. They include medicinal alkaloids hyoscyamine and scopolamine that act on mammalian nervous systems. The alkaloids have very complex structures. No total chemical synthesis is commercially feasible as of today. The commercial sources of the alkaloids are plants in the genera of Duboisia, Scopolia and Datura. The biosynthetic sequence from the central intermediate N-methyl-delta1-pyrrolium cation to scopolamine is not completely clear. Hygrin is thought to be converted to tropinone via unknown step(s). There are two tropinone reductases which catalyze the stereo-specific reduction of tropinone and give rise to separate alkaloid groups[PMID 16653065]. The medicinal alkaloids hyoscyamine and scopolamine are derived from tropine, a product of tropinone reductase I (TR-I). Calystegines, non-medicinal nortropane alkaloids, are derived from pseudotropine, a product of tropinone reductase II (TR-II). Tropine then condenses with phenylalanine derived tropic acid to form littorine[PMID 12193016], which was shown a direct precursor of hyoscyamine. Hyoscyamine is converted to scopolamine via 6-hydroxyhyoscyamine. Enzymes catalyzing different steps of scopolamine biosynthesis, specifically, the tropinone reductase and hyoscyamine 6-hydroxylase, were detected in different cell types of tropane alkaloid accumulating plant roots. It suggests that the pathway intermediates transport crossing different cell types[PMID 10635114].
